Regulon: LOC105159111 targets
Species: Sesamum indicum
Database: PlantRegMap
Product: zinc finger protein ZAT10 pseudogene
Method: promoter scan with the factor's binding motif, no further support

Genes with the motif in their promoter (1103):
LOC105163589, LOC105170502, LOC105155712, LOC105170123, LOC105159962, LOC105167763, LOC105168012, LOC105162463, LOC105163539, LOC105155670, LOC105161300, LOC105178357, LOC105170011, LOC105167680, LOC105170264, LOC105178759, LOC105163726, LOC105156358, LOC105168087, LOC105176465, LOC105175443, LOC105170185, LOC105163635, LOC105155238, LOC105166255,
LOC105178595, LOC105160365, LOC105173302, LOC105156815, LOC105166934, LOC105167700, LOC105159091, LOC105175560, LOC105156680, LOC105174036, LOC105163780, LOC105168468, LOC105156586, LOC105173763, LOC105160008, LOC105157371, LOC105165684, LOC105158899, LOC105179708, LOC105178249, LOC105171768, LOC105163968, LOC105173901, LOC105156838, LOC105173244,
LOC105168839, LOC105177867, LOC105166852, LOC105180221, LOC105161836, LOC105160578, LOC105176321, LOC105178843, LOC105164825, LOC105174112, LOC105156584, LOC105166614, LOC105178098, LOC105179442, LOC105160036, LOC105169786, LOC105172284, LOC105173618, LOC105158136, LOC105172013, LOC105177408, LOC105178553, LOC105161512, LOC105162990, LOC105166781,
LOC105175897, LOC105167462, LOC105178023, LOC105170495, LOC105163806, LOC105156713, LOC105165443, LOC105176299, LOC105177490, LOC105170520, LOC105165821, LOC105162625, LOC105157137, LOC105178228, LOC105178344, LOC105166437, LOC105180204, LOC105175577, LOC105168834, LOC105167186, LOC105177130, LOC105162864, LOC105170405, LOC105170403, LOC105172130,
LOC105174236, LOC105177522, LOC105157930, LOC105171814, LOC105176254, LOC105166020, LOC105176780, LOC105164457, LOC105163440, LOC105162450, LOC105166323, LOC105170374, LOC105174569, LOC105168671, LOC105165413, LOC105177706, LOC105158590, LOC105178295, LOC105178192, LOC105178917, LOC105171423, TRNAS-AGA, LOC105161283, LOC105162550, LOC105162566,
LOC105166069, LOC105162761, LOC105167063, LOC105155977, LOC105179008, LOC105162708, LOC105177723, LOC105156540, LOC105157380, LOC105162701, LOC105162512, LOC105175009, LOC105165259, LOC105174781, LOC105161409, LOC105174619, LOC105177206, LOC105172623, LOC105178129, LOC105167908, LOC105158329, LOC105158005, LOC105166873, LOC105176664, LOC105157988,
LOC105168766, LOC105173035, LOC105159845, LOC105161550, LOC105175678, LOC105164361, LOC105175236, TRNAR-UCU, LOC105174126, LOC105160816, LOC105162709, LOC105171602, LOC105176598, LOC105156703, LOC105155503, LOC105161586, LOC105177518, LOC105155684, LOC105164154, LOC105171113, LOC105165636, LOC105175906, LOC105168610, LOC105179542, LOC105167370,
LOC105175160, LOC105171011, LOC105175551, LOC105157219, LOC105165091, LOC105161850, LOC105158478, LOC105158067, LOC105164091, LOC105165288, LOC105156376, LOC105167160, LOC105175312, LOC105166533, LOC105177933, LOC105179614, LOC105162649, LOC105156550, LOC105165416, LOC105178221, LOC105169194, LOC105169902, LOC105177929, LOC105173066, LOC105160129,
LOC105163941, LOC105177015, LOC105157123, LOC105173004, LOC105169129, LOC105163145, LOC105179959, LOC105159895, LOC105159894, LOC105161887, LOC105159137, LOC105172991, LOC105170505, LOC105170165, LOC105156196, LOC105155982, LOC105177019, LOC105170167, LOC105179987, LOC105179751, LOC105176961, LOC105155596, LOC105178649, LOC105177514, LOC105174336,
LOC105158798, LOC105164367, LOC105155787, LOC105166033, LOC105173862, LOC105168322, LOC105179921, LOC105163149, LOC105166999, LOC105178712, LOC105178639, LOC105161490, LOC105175797, LOC105159867, LOC105173147, LOC105160138, LOC105178020, LOC105175731, LOC105169140, LOC105172744, LOC105159350, LOC105155213, LOC105178436, LOC105160794, LOC105163506,
LOC105156256, LOC105163775, LOC105155362, LOC105169293, LOC105158230, LOC105177926, LOC105167407, LOC105161383, LOC105169774, LOC105178615, LOC105177645, LOC105174913, LOC105175103, LOC105177407, LOC105162836, LOC105159802, LOC105170198, LOC105167754, LOC105168388, LOC105175299, LOC105178948, LOC105178720, LOC105156372, LOC105178498, LOC105166738,
LOC105157469, LOC105163301, LOC105168837, LOC105161201, LOC105175945, LOC105156721, LOC105180354, LOC105161790, LOC105168570, LOC105157614, LOC105179638, LOC105155279, LOC105176579, LOC105158994, LOC105166741, LOC105156354, LOC105172491, LOC105175316, LOC105162145, LOC105173081, LOC105155813, LOC105172887, LOC105179639, LOC105156738, LOC105170640,
LOC105155312, LOC105163714, LOC105179537, LOC105155758, LOC105177625, LOC105157920, LOC105161689, LOC105171619, LOC105168484, LOC105163159, LOC105162153, LOC105160409, LOC105172716, LOC105160562, TRNAF-GAA, LOC105158415, LOC105171710, LOC105169598, LOC105158888, LOC105178257, LOC105162017, LOC105167693, LOC105179632, LOC105157032, LOC105155832,
LOC105171538, LOC105156992, LOC105174782, LOC105156085, LOC105172003, LOC105169796, LOC105161360, LOC105175026, LOC105158671, LOC105174905, LOC105160523, LOC105178210, LOC105167118, LOC105170487, LOC105155396, LOC105164865, LOC105161590, LOC105178974, LOC105171274, LOC105169756, LOC105156588, LOC105179376, LOC105163439, LOC105166226, LOC105158328,
LOC105169621, LOC105173837, LOC105178450, LOC105178909, LOC105168887, LOC105169109, LOC105175996, LOC105158012, LOC105173716, LOC105179711, LOC105164150, LOC105171180, LOC105176926, LOC105180217, LOC105176088, LOC105177104, LOC105172260, LOC105175184, LOC105169480, LOC105178165, LOC105161822, LOC105174899, LOC105155547, LOC105162618, LOC105162993,
LOC105155613, LOC105157043, LOC105157512, LOC105172473, LOC105180060, LOC105170083, LOC105170081, LOC105161475, LOC105160382, LOC105160561, LOC105174962, LOC105170799, LOC105167165, LOC105160686, LOC105157602, LOC105169539, LOC105164649, LOC105157140, LOC105166164, LOC105164774, LOC105158092, LOC105157607, LOC105167205, LOC105171213, LOC105177306,
LOC105167387, LOC105170110, LOC105172384, LOC105157006, LOC105164645, LOC105163229, LOC105176424, LOC105167231, LOC105171936, LOC105155203, LOC105162287, LOC105178273, LOC105158638, LOC105158335, LOC105159110, LOC105170336, LOC105171966, LOC105173743, LOC105171933, TRNAW-CCA, LOC105178089, LOC105165661, LOC105162152, LOC105169411, LOC105176554,
LOC105171045, LOC105174637, LOC105174129, LOC105178544, LOC105162989, LOC105176350, LOC105176270, LOC105167615, LOC105163743, LOC105159468, LOC105156541, LOC105174648, LOC105159429, LOC105168358, LOC105165294, LOC105170101, LOC105158062, LOC105161116, LOC105167410, LOC105162433, LOC105179604, LOC105175868, LOC105171426, LOC105167345, LOC105172604,
LOC105169787, TRNAG-GCC, LOC105162573, LOC105178906, LOC105156968, LOC105157287, LOC105163817, LOC105158342, LOC105157303, LOC105159248, LOC105167479, LOC105169471, LOC105170421, LOC105178429, LOC105161168, LOC105177861, LOC105167867, LOC105177155, LOC105165356, LOC105163759, TRNAP-AGG, LOC105177975, LOC105173845, LOC105161975, LOC105176435,
LOC105162602, LOC105158038, LOC105177725, LOC105166619, LOC105173246, LOC105159539, LOC105172423, LOC105170447, LOC105171160, LOC105168683, LOC105178861, LOC105156483, LOC105161181, LOC105161276, LOC105162311, TRNAC-GCA, LOC105173607, LOC105165438, LOC105159553, LOC105176638, LOC105172117, LOC105159455, LOC105175904, LOC105161130, LOC105170172,
LOC105179583, LOC105174111, LOC105163133, LOC105161226, LOC105168761, LOC105164006, LOC105159417, LOC105173075, LOC105155820, LOC105169795, LOC105169538, LOC105178259, LOC105175820, LOC105162265, LOC105168794, LOC105160474, LOC105159550, LOC105176977, LOC105156823, LOC105159048, LOC105173656, LOC105158180, LOC105161479, LOC105160771, LOC105174670,
LOC105168095, LOC105155829, LOC105160754, LOC105167528, LOC105157138, LOC105176984, LOC105173491, LOC105177565, LOC105161189, LOC105166877, LOC105170939, LOC105174265, LOC105157529, LOC105168002, LOC105164952, LOC105173574, LOC105177400, LOC105174249, LOC105161056, LOC105158148, LOC105177118, TRNAH-GUG, LOC105163002, LOC105174349, LOC105163661,
LOC105174448, LOC105175147, LOC105155482, LOC105172578, LOC105157355, LOC105163920, LOC105178158, LOC105157398, LOC105161599, LOC105160226, LOC105164204, LOC105165211, LOC105167942, LOC105168226, LOC105173991, LOC105163870, LOC105156449, LOC105177882, LOC105157807, LOC105159138, LOC105167972, LOC105156707, LOC105161251, LOC105174924, LOC105168930,
LOC105174182, LOC105165525, LOC105157705, LOC105179860, LOC105177475, LOC105163618, LOC105156385, LOC105168939, LOC105179248, LOC105177843, LOC105165039, LOC105173015, LOC105177607, LOC105177165, LOC105172424, LOC105165752, LOC105169529, LOC105169012, LOC105161896, LOC105170693, LOC105163606, LOC105173008, LOC105168638, TRNAL-AAG, LOC105163007,
LOC105179992, LOC105171176, LOC105174789, LOC105168685, LOC105157889, LOC105173218, LOC105164308, LOC105161764, LOC105169015, LOC105171929, LOC105162531, LOC105170215, LOC105165689, LOC105164470, LOC105161077, LOC105171691, LOC105175771, LOC105167398, LOC105180034, LOC105165198, LOC105168319, LOC105170157, LOC105156370, LOC105176736, LOC105157399,
LOC105179319, LOC105158939, LOC105155526, LOC105161319, LOC105172929, LOC105165403, LOC105163306, LOC105167555, LOC105169672, LOC105173451, LOC105165810, LOC105172300, LOC105171764, LOC105168096, LOC105173357, LOC105156834, LOC105166229, LOC105155215, LOC105173598, LOC105165784, LOC105173073, LOC105169479, LOC105165759, LOC105177161, LOC105166683,
LOC105162779, LOC105174413, LOC105162130, LOC105175250, LOC105163352, LOC105162904, LOC105180191, LOC105156805, LOC105178110, LOC105162721, LOC105175852, LOC105174495, LOC105177478, LOC105173325, LOC105173069, LOC105177032, LOC105168838, LOC105155686, LOC105160666, LOC105158765, LOC105176451, LOC105176305, LOC105172823, LOC105173120, LOC105171653,
LOC105158471, LOC105159317, LOC105166803, LOC105163805, LOC105157484, LOC105165340, LOC105157194, LOC105155641, LOC105155847, LOC105175714, LOC105163150, LOC105169836, LOC105163265, LOC105156484, LOC105167444, LOC105162903, LOC105176383, LOC105159400, LOC105178611, LOC105155278, LOC105179522, LOC105159829, LOC105178670, LOC105171039, LOC105172881,
LOC105176899, LOC105166453, LOC105164553, LOC105169318, LOC105169182, LOC105160310, LOC105176665, LOC105176541, LOC105166202, LOC105175723, LOC105172845, LOC105175701, LOC105159634, LOC105178935, LOC105162525, LOC105157772, LOC105174754, LOC105175656, LOC105176942, LOC105175040, LOC105179184, LOC105162185, LOC105166477, LOC105174966, LOC105178591,
LOC105172742, LOC105170931, LOC105166398, LOC105177528, LOC105170596, LOC105167571, LOC105159243, LOC105157083, LOC105161804, LOC105171381, LOC105177691, LOC105176323, LOC105165408, LOC105160184, LOC105178562, LOC105159978, LOC105173671, LOC105172993, LOC105165064, TRNAL-CAG, LOC105176688, LOC105176318, LOC105160855, LOC105171003, LOC105160689,
LOC105179213, LOC105169213, LOC105155296, LOC105157508, LOC105166095, LOC105168113, LOC105173867, LOC105172200, TRNAR-ACG, LOC105160863, LOC105169423, LOC105166334, LOC105178769, LOC105164004, LOC105173045, LOC105172273, LOC105159843, LOC105161434, LOC105171598, LOC105171301, LOC105172425, LOC105177027, LOC105159545, LOC105164037, LOC105163549,
LOC105163615, LOC105178590, LOC105173496, LOC105174824, LOC105169574, LOC105159127, LOC105161525, LOC105156772, LOC105171421, LOC105175593, LOC105166982, LOC105170298, LOC105159645, LOC105174278, LOC105174800, LOC105175407, LOC105180230, LOC105160858, LOC105164213, LOC105165820, LOC105179529, LOC105180369, LOC105172449, LOC105176957, LOC105180035,
LOC105175871, LOC105173924, LOC105159315, LOC105180322, LOC105171132, LOC105163157, LOC105165069, LOC105176262, LOC105163803, LOC105171633, LOC105178043, LOC105162683, LOC105175071, LOC105180337, LOC105164807, LOC105173761, TRNAN-GUU, LOC105173914, LOC105166967, LOC105159597, LOC105169024, LOC105163091, LOC105169898, LOC105175796, LOC105167007,
LOC105179507, LOC105163006, LOC105174542, LOC105155851, LOC105170878, LOC105178092, LOC105177484, LOC105158099, LOC105171295, LOC105175515, LOC105169946, LOC105179767, LOC105161302, LOC105159489, LOC105176478, LOC105167597, LOC105163012, LOC105175373, LOC105161352, LOC105178454, LOC105170744, LOC105172304, LOC105179830, LOC105164794, LOC105158858,
LOC105170141, LOC105171761, LOC105169013, LOC105163136, LOC105163738, LOC105160229, LOC105174860, LOC105174872, LOC105170887, LOC105165763, LOC105160646, LOC105158064, LOC105179564, LOC105171329, LOC105176248, LOC105168950, LOC105171043, LOC105172713, LOC105156434, LOC105175543, LOC105158440, LOC105170728, LOC105176287, LOC105169515, LOC105169691,
LOC105173844, LOC105174136, LOC105173669, LOC105165370, LOC105179951, LOC105166436, LOC105165773, LOC105175915, LOC105172541, LOC105162123, LOC105161612, LOC105167116, LOC105157127, LOC105164841, LOC105166271, LOC105159891, LOC105173630, LOC105175787, LOC105160095, LOC105163687, LOC105174880, LOC105165204, LOC105165406, LOC105167069, LOC105156165,
LOC105161751, LOC105177373, LOC105161802, LOC105175843, LOC105170143, LOC105172509, LOC105165583, LOC105179688, LOC105171708, LOC105172830, LOC105161257, LOC105166351, LOC105172709, LOC105166823, LOC105173971, LOC105161428, LOC105161401, LOC105162786, LOC105164206, LOC105180104, LOC105170257, LOC105176357, LOC105169604, LOC105172831, LOC105170943,
LOC105160203, LOC105164643, LOC105166667, LOC105179190, LOC105158458, LOC105159552, LOC105158069, LOC105177936, LOC105155688, LOC105162983, LOC105167320, LOC105175379, LOC105166640, LOC105157662, LOC105175235, LOC105176315, LOC105164344, LOC105176829, LOC105165800, LOC105159000, LOC105166107, LOC105160087, LOC105177264, LOC105158991, LOC105159939,
LOC105172758, LOC105159141, LOC105171076, LOC105164627, LOC105170427, LOC105160792, LOC105157356, LOC105177380, LOC105166045, LOC105175923, LOC105172119, LOC105158962, LOC105179057, LOC105176324, LOC105169980, LOC105169250, LOC105173762, LOC105155707, LOC105174081, LOC105172893, LOC105156181, LOC105155247, LOC105172371, LOC105170080, LOC105169817,
LOC105167556, LOC105155456, LOC105179181, LOC105169253, LOC105177243, LOC105172981, LOC105172909, LOC105169847, LOC105163509, LOC105179333, LOC105176823, LOC105175974, LOC105158808, LOC105173068, LOC105175983, LOC105158250, LOC105159757, LOC105165163, LOC105162996, LOC105171906, LOC105167238, LOC105167852, LOC105164359, LOC105167943, LOC105176408,
LOC105163770, LOC105177557, LOC105156485, LOC105176176, LOC105178543, LOC105163302, LOC105180174, LOC105176206, LOC105180056, LOC105172767, LOC105159716, LOC105169314, LOC105155399, LOC105166778, LOC105173003, LOC105160953, LOC105159551, LOC105162949, LOC105163609, LOC105175369, LOC105158755, LOC105159150, LOC105168771, LOC105172857, LOC105161089,
LOC105174094, LOC105169857, LOC105177485, LOC105155757, LOC105175847, LOC105156804, LOC105174687, LOC105170712, LOC105172584, LOC105175201, LOC105158561, LOC105170021, LOC105173500, LOC105163850, LOC105176352, LOC105160158, LOC105163261, LOC105160233, LOC105175954, LOC105176879, LOC105174875, LOC105163209, LOC105175227, LOC105156994, LOC105174348,
LOC105160891, LOC105164551, LOC105169597, LOC105155483, LOC105166664, LOC105160154, LOC105164291, LOC105155314, LOC105171170, LOC105176848, LOC105159193, LOC105175097, LOC105159196, LOC105166537, LOC105166688, LOC105176687, LOC105175687, LOC105176368, LOC105168015, LOC105161808, LOC105172251, LOC105157209, LOC105175735, LOC105157935, LOC105169079,
LOC105178678, LOC105172571, LOC105164760, LOC105178217, LOC105173686, LOC105170340, LOC105179218, LOC105163164, LOC105158981, LOC105177038, LOC105176130, LOC105157934, LOC105158915, LOC105171482, LOC105176686, LOC105157118, LOC105177823, LOC105177232, LOC105167411, LOC105171767, LOC105179077, LOC105155735, LOC105166589, LOC105169080, LOC105177467,
LOC105174639, LOC105178311, LOC105162707
